Chlorophyll biosynthesis in Rothia aeria

Class: Porphyrin-containing compound metabolism. Proteins placed by automatic annotation (unreviewed entries).

Member: 3,8-divinyl protochlorophyllide a 8-vinyl-reductase (NADPH) (EC 1.3.1.75). Genes: RA11412_0443 (A0A2Z5QWG6)
  protochlorophyllide a + NADP(+) = 3,8-divinyl protochlorophyllide a + NADPH + H(+) [RHEA:48884]
